Organism: Penicillium italicum. Proteins placed by automatic annotation (unreviewed entries).

Sub-pathway: 3,4-dihydroxybenzoate from 3-dehydroquinate
Step 1 of 2: 3-dehydroquinate dehydratase (EC 4.2.1.10). Genes: qutE (PITC_048590, A0A0A2KLD6)
  3-dehydroquinate = 3-dehydroshikimate + H2O [RHEA:21096]

Pathway: 3,4-dihydroxybenzoate biosynthesis (aromatic compound metabolism) in Penicillium italicum.
